Protoheme biosynthesis in Cereibacter ovatus

Class: Porphyrin-containing compound metabolism. Proteins placed by automatic annotation (unreviewed entries).

Sub-pathway: protoheme from protoporphyrin-IX
Step 1 of 1: protoporphyrin ferrochelatase (EC 4.98.1.1); coproporphyrin ferrochelatase (EC 4.99.1.9). Genes: hemH (SAMN05878503_104224, A0A285CQI3)
  heme b + 2 H(+) = protoporphyrin IX + Fe(2+) [RHEA:22584]
  Fe-coproporphyrin III + 2 H(+) = coproporphyrin III + Fe(2+) [RHEA:49572]
